Organism: Bambusicola thoracicus. Proteins placed by automatic annotation (unreviewed entries).

Sub-pathway: L-cysteine from L-homocysteine and L-serine
Step 1 of 2: cystathionine beta-synthase (EC 4.2.1.22). Genes: CIB84_000702 (A0A2P4TGQ3)
  L-homocysteine + L-serine = L,L-cystathionine + H2O [RHEA:10112]
Step 2 of 2: cystathionine gamma-lyase (EC 4.4.1.1); homocysteine desulfhydrase (EC 4.4.1.2). Genes: CIB84_005550 (A0A2P4T2U9)
  L,L-cystathionine + H2O = 2-oxobutanoate + L-cysteine + NH4(+) [RHEA:14005]
  L-homoserine = 2-oxobutanoate + NH4(+) [RHEA:24923]
  L-homocysteine + H2O = 2-oxobutanoate + hydrogen sulfide + NH4(+) + H(+) [RHEA:14501]
  L-cysteine + H2O = hydrogen sulfide + pyruvate + NH4(+) + H(+) [RHEA:24931]
  L-selenocystathionine + H2O = L-selenocysteine + 2-oxobutanoate + NH4(+) [RHEA:31151]

Pathway: L-cysteine biosynthesis (amino-acid biosynthesis) in Bambusicola thoracicus.
